MapMan bin: Nucleotide metabolism > purines > ribonucleotide (RN) anabolism > adenylosuccinate synthase
Species: Aegilops tauschii
Database: MapMan bin assignment (PLAZA 5.0)
Identifier: 6.1.1.10
Parent bin: Nucleotide metabolism > purines > ribonucleotide (RN) anabolism

Genes assigned to this bin (2):
- AET4Gv20069400
- AET4Gv20705000
